Fatty acid biosynthesis in Brevinema sp.
Subsystem of Brevinema_sp__NWS_MAG_00002__testmultiplegenomes_RAST_fbamodel_SEED_model (TheMEMOLab/SalmonMicrobialGenomeAtlas_SMGA), a genome-scale metabolic model of Brevinema sp.. It holds 32 reactions and 10 genes.
The model file names no subsystems; reactions are grouped by the subsystem or pathway that their identifiers have in BiGG, VMH, KEGG or MetaCyc, so a group may be only a fragment of its pathway.

1. (3R)-3-Hydroxybutanoyl-[acyl-carrier-protein] hydro-lyase (rxn05334_c0), EC 2.3.1.85, 2.3.1.86, 4.2.1.58
   (R)-3-Hydroxyoctanoyl-[acyl-carrier protein] ⇌ H2O + (2E)-Octenoyl-[acp]  (cytosol_0)
   Genes: Brevinema_sp._NWS_MAG_00002__testmultiplegenomes.RAST.CDS.908

2. Octanoyl acyl carrier protein malonyl CoA C acyltransferasedecarboxylating oxoacyl and enoyl reducing (rxn05325_c0), EC 1.3.1.9, 2.3.1.86
   NADH + H+ + (2E)-Octenoyl-[acp] → NAD + Octanoyl-ACP  (cytosol_0)
   Genes: Brevinema_sp._NWS_MAG_00002__testmultiplegenomes.RAST.CDS.668

3. Octanoyl acyl carrier protein malonyl acyl carrier protein C acyltransferase decarboxylating (rxn05343_c0), EC 2.3.1.179, 2.3.1.180, 2.3.1.41
   Octanoyl-ACP + Malonyl-acyl-carrierprotein- → CO2 + 3-oxodecanoyl-acp + ACP  (cytosol_0)
   Genes: Brevinema_sp._NWS_MAG_00002__testmultiplegenomes.RAST.CDS.1031

4. (3R)-3-Hydroxydecanoyl-[acyl-carrier-protein]:NADP+ oxidoreductase (rxn05338_c0), EC 1.1.1.100, 2.3.1.85, 2.3.1.86
   NADP + (R)-3-Hydroxydecanoyl-[acyl-carrier protein] ⇌ NADPH + H+ + 3-oxodecanoyl-acp  (cytosol_0)
   Genes: Brevinema_sp._NWS_MAG_00002__testmultiplegenomes.RAST.CDS.1030 or Brevinema_sp._NWS_MAG_00002__testmultiplegenomes.RAST.CDS.743

5. Acyl carrier protein acetyltransferase (rxn05458_c0)
   CoA + H+ + hexadecanoyl-acp ⇌ Palmitoyl-CoA + ACP  (cytosol_0)
   Genes: Brevinema_sp._NWS_MAG_00002__testmultiplegenomes.RAST.CDS.907

6. Malonyl CoA acyl carrier protein S malonyltransferase (rxn05465_c0), EC 2.3.1.39, 2.3.1.85, 2.3.1.86
   H+ + Malonyl-CoA + ACP ⇌ CoA + Malonyl-acyl-carrierprotein-  (cytosol_0)
   Genes: Brevinema_sp._NWS_MAG_00002__testmultiplegenomes.RAST.CDS.130 or Brevinema_sp._NWS_MAG_00002__testmultiplegenomes.RAST.CDS.907

7. butyryl acyl carrier protein malonyl acyl carrier protein C acyltransferase decarboxylating (rxn05346_c0), EC 2.3.1.179, 2.3.1.180, 2.3.1.41
   Butyryl-ACP + Malonyl-acyl-carrierprotein- → CO2 + 3-Oxohexanoyl-[acp] + ACP  (cytosol_0)
   Genes: Brevinema_sp._NWS_MAG_00002__testmultiplegenomes.RAST.CDS.1031

8. (3R)-3-Hydroxyhexanoyl-[acyl-carrier-protein]:NADP+ oxidoreductase (rxn05337_c0), EC 1.1.1.100, 2.3.1.85, 2.3.1.86
   NADP + D-3-Hydroxyhexanoyl-[acp] ⇌ NADPH + 3-Oxohexanoyl-[acp]  (cytosol_0)
   Genes: Brevinema_sp._NWS_MAG_00002__testmultiplegenomes.RAST.CDS.1030 or Brevinema_sp._NWS_MAG_00002__testmultiplegenomes.RAST.CDS.743

9. acetyl-CoA:[acyl-carrier-protein] S-acetyltransferase (rxn05349_c0), EC 2.3.1.179, 2.3.1.180, 2.3.1.38
   Acetyl-CoA + ACP ⇌ CoA + Acetyl-ACP  (cytosol_0)
   Genes: Brevinema_sp._NWS_MAG_00002__testmultiplegenomes.RAST.CDS.130

10. Acyl acyl carrier protein malonyl acyl carrier protein C acyltransferase decarboxylating (rxn05347_c0), EC 2.3.1.179, 2.3.1.180, 2.3.1.41
   Malonyl-acyl-carrierprotein- + Acetyl-ACP → CO2 + Acetoacetyl-ACP + ACP  (cytosol_0)
   Genes: Brevinema_sp._NWS_MAG_00002__testmultiplegenomes.RAST.CDS.1031

11. (3R)-3-Hydroxybutanoyl-[acyl-carrier protein]:NADP+ oxidoreductase (rxn05339_c0), EC 1.1.1.100, 2.3.1.85, 2.3.1.86
   NADP + (R)-3-Hydroxybutanoyl-[acyl-carrier protein] ⇌ NADPH + Acetoacetyl-ACP  (cytosol_0)
   Genes: Brevinema_sp._NWS_MAG_00002__testmultiplegenomes.RAST.CDS.1030 or Brevinema_sp._NWS_MAG_00002__testmultiplegenomes.RAST.CDS.743

12. hexanoyl acyl carrier protein malonyl acyl carrier protein C acyltransferase decarboxylating (rxn05350_c0), EC 2.3.1.179, 2.3.1.180, 2.3.1.41
   H+ + Hexanoyl-ACP + Malonyl-acyl-carrierprotein- → CO2 + 3-oxooctanoyl-acp + ACP  (cytosol_0)
   Genes: Brevinema_sp._NWS_MAG_00002__testmultiplegenomes.RAST.CDS.1031

13. (3R)-3-Hydroxyoctanoyl-[acyl-carrier-protein]:NADP+ oxidoreductase (rxn05341_c0), EC 1.1.1.100, 2.3.1.85, 2.3.1.86
   NADP + (R)-3-Hydroxyoctanoyl-[acyl-carrier protein] ⇌ NADPH + H+ + 3-oxooctanoyl-acp  (cytosol_0)
   Genes: Brevinema_sp._NWS_MAG_00002__testmultiplegenomes.RAST.CDS.1030 or Brevinema_sp._NWS_MAG_00002__testmultiplegenomes.RAST.CDS.743

14. FabH (rxn08766_c0), EC 2.3.1.180
   Acetyl-CoA + Malonyl-acyl-carrierprotein- → CoA + CO2 + Acetoacetyl-ACP  (cytosol_0)
   Genes: Brevinema_sp._NWS_MAG_00002__testmultiplegenomes.RAST.CDS.1027

15. Decanoyl acyl carrier protein malonyl acyl carrier protein C acyltransferase decarboxylating (rxn05348_c0), EC 2.3.1.179, 2.3.1.180, 2.3.1.41
   Decanoyl-ACP + Malonyl-acyl-carrierprotein- → CO2 + 3-oxododecanoyl-acp + ACP  (cytosol_0)
   Genes: Brevinema_sp._NWS_MAG_00002__testmultiplegenomes.RAST.CDS.1031

16. (3R)-3-Hydroxydodecanoyl-[acyl-carrier-protein]:NADP+ oxidoreductase (rxn05340_c0), EC 1.1.1.100, 2.3.1.85, 2.3.1.86
   NADP + D-3-Hydroxydodecanoyl-[acp] ⇌ NADPH + 3-oxododecanoyl-acp  (cytosol_0)
   Genes: Brevinema_sp._NWS_MAG_00002__testmultiplegenomes.RAST.CDS.1030 or Brevinema_sp._NWS_MAG_00002__testmultiplegenomes.RAST.CDS.743

17. dodecanoyl acyl carrier protein malonyl acyl carrier protein C acyltransferase decarboxylating (rxn05345_c0), EC 2.3.1.179, 2.3.1.180, 2.3.1.41
   Dodecanoyl-ACP + Malonyl-acyl-carrierprotein- → CO2 + 3-oxotetradecanoyl-acp + ACP  (cytosol_0)
   Genes: Brevinema_sp._NWS_MAG_00002__testmultiplegenomes.RAST.CDS.1031

18. 3R 3 Hydroxytetradecanoyl acyl carrier protein NADP plus oxidoreductase (rxn05342_c0), EC 1.1.1.100, 2.3.1.85, 2.3.1.86
   NADP + HMA ⇌ NADPH + 3-oxotetradecanoyl-acp  (cytosol_0)
   Genes: Brevinema_sp._NWS_MAG_00002__testmultiplegenomes.RAST.CDS.1030 or Brevinema_sp._NWS_MAG_00002__testmultiplegenomes.RAST.CDS.743

19. Tetradecanoyl acyl carrier protein malonyl acyl carrier protein C acyltransferase decarboxylating (rxn05344_c0), EC 2.3.1.179, 2.3.1.180, 2.3.1.41
   Myristoyl-ACP + Malonyl-acyl-carrierprotein- → CO2 + 3-oxohexadecanoyl-acp + ACP  (cytosol_0)
   Genes: Brevinema_sp._NWS_MAG_00002__testmultiplegenomes.RAST.CDS.1031

20. (3R)-3-Hydroxypalmitoyl-[acyl-carrier-protein]:NADP+ oxidoreductase (rxn05336_c0), EC 1.1.1.100, 2.3.1.85, 2.3.1.86
   NADP + R-3-hydroxypalmitoyl-acyl-carrierprotein- ⇌ NADPH + 3-oxohexadecanoyl-acp  (cytosol_0)
   Genes: Brevinema_sp._NWS_MAG_00002__testmultiplegenomes.RAST.CDS.1030 or Brevinema_sp._NWS_MAG_00002__testmultiplegenomes.RAST.CDS.743

21. (3R)-3-Hydroxybutanoyl-[acyl-carrier-protein] hydro-lyase (rxn05329_c0), EC 4.2.1.58
   (R)-3-Hydroxybutanoyl-[acyl-carrier protein] ⇌ H2O + But-2-enoyl-[acyl-carrier protein]  (cytosol_0)
   Genes: Brevinema_sp._NWS_MAG_00002__testmultiplegenomes.RAST.CDS.908

22. Butyryl acyl carrier protein malonyl CoA C acyltransferasedecarboxylating oxoacyl and enoyl reducing (rxn05322_c0), EC 1.3.1.9, 2.3.1.86
   NADH + 2 H+ + But-2-enoyl-[acyl-carrier protein] → NAD + Butyryl-ACP  (cytosol_0)
   Genes: Brevinema_sp._NWS_MAG_00002__testmultiplegenomes.RAST.CDS.668

23. Decanoyl acyl carrier protein malonyl CoA C acyltransferasedecarboxylating oxoacyl and enoyl reducing (rxn05327_c0), EC 1.3.1.9, 2.3.1.86
   NADH + 2 H+ + (2E)-Decenoyl-[acp] → NAD + Decanoyl-ACP  (cytosol_0)
   Genes: Brevinema_sp._NWS_MAG_00002__testmultiplegenomes.RAST.CDS.668

24. (3R)-3-Hydroxybutanoyl-[acyl-carrier-protein] hydro-lyase (rxn05330_c0), EC 2.3.1.85, 2.3.1.86, 4.2.1.58
   D-3-Hydroxyhexanoyl-[acp] ⇌ H2O + (2E)-Hexenoyl-[acp]  (cytosol_0)
   Genes: Brevinema_sp._NWS_MAG_00002__testmultiplegenomes.RAST.CDS.908

25. Hexanoyl acyl carrier protein malonyl CoA C acyltransferasedecarboxylating oxoacyl and enoyl reducing (rxn05326_c0), EC 1.3.1.9, 2.3.1.86
   NADH + H+ + (2E)-Hexenoyl-[acp] → NAD + Hexanoyl-ACP  (cytosol_0)
   Genes: Brevinema_sp._NWS_MAG_00002__testmultiplegenomes.RAST.CDS.668

26. Palmitate:CoA ligase (AMP-forming) (rxn00947_c0), EC 6.2.1.3
   ATP + CoA + Palmitate → PPi + AMP + H+ + Palmitoyl-CoA  (cytosol_0)
   Genes: Brevinema_sp._NWS_MAG_00002__testmultiplegenomes.RAST.CDS.730

27. (3R)-3-Hydroxybutanoyl-[acyl-carrier-protein] hydro-lyase (rxn05331_c0), EC 2.3.1.85, 2.3.1.86, 4.2.1.58
   D-3-Hydroxydodecanoyl-[acp] ⇌ H2O + (2E)-Dodecenoyl-[acp]  (cytosol_0)
   Genes: Brevinema_sp._NWS_MAG_00002__testmultiplegenomes.RAST.CDS.908

28. Dodecanoyl acyl carrier protein malonyl CoA C acyltransferasedecarboxylating oxoacyl and enoyl reducing (rxn05324_c0), EC 1.3.1.9, 2.3.1.86
   NADH + 2 H+ + (2E)-Dodecenoyl-[acp] → NAD + Dodecanoyl-ACP  (cytosol_0)
   Genes: Brevinema_sp._NWS_MAG_00002__testmultiplegenomes.RAST.CDS.668

29. Acetyl-CoA:carbon-dioxide ligase (ADP-forming) (rxn00533_c0), EC 6.4.1.2
   ATP + Acetyl-CoA + H2CO3 → ADP + Phosphate + H+ + Malonyl-CoA  (cytosol_0)
   Genes: Brevinema_sp._NWS_MAG_00002__testmultiplegenomes.RAST.CDS.792

30. Tetradecanoyl acyl carrier protein malonyl CoA C acyltransferasedecarboxylating oxoacyl and enoyl reducing (rxn05323_c0), EC 1.3.1.9, 2.3.1.86
   NADH + 2 H+ + (2E)-Tetradecenoyl-[acp] → NAD + Myristoyl-ACP  (cytosol_0)
   Genes: Brevinema_sp._NWS_MAG_00002__testmultiplegenomes.RAST.CDS.668

31. (3R)-3-Hydroxypalmitoyl-[acyl-carrier-protein] hydro-lyase (rxn05332_c0), EC 2.3.1.85, 2.3.1.86, 4.2.1.61
   R-3-hydroxypalmitoyl-acyl-carrierprotein- ⇌ H2O + (2E)-Hexadecenoyl-[acp]  (cytosol_0)
   Genes: Brevinema_sp._NWS_MAG_00002__testmultiplegenomes.RAST.CDS.908

32. Hexadecanoyl acyl carrier protein malonyl CoA C acyltransferasedecarboxylating oxoacyl and enoyl reducing (rxn05328_c0), EC 1.3.1.9, 2.3.1.86
   NADH + H+ + (2E)-Hexadecenoyl-[acp] → NAD + hexadecanoyl-acp  (cytosol_0)
   Genes: Brevinema_sp._NWS_MAG_00002__testmultiplegenomes.RAST.CDS.668

Genes: Brevinema_sp._NWS_MAG_00002__testmultiplegenomes.RAST.CDS.908, Brevinema_sp._NWS_MAG_00002__testmultiplegenomes.RAST.CDS.1031, Brevinema_sp._NWS_MAG_00002__testmultiplegenomes.RAST.CDS.668, Brevinema_sp._NWS_MAG_00002__testmultiplegenomes.RAST.CDS.1027, Brevinema_sp._NWS_MAG_00002__testmultiplegenomes.RAST.CDS.907, Brevinema_sp._NWS_MAG_00002__testmultiplegenomes.RAST.CDS.1030, Brevinema_sp._NWS_MAG_00002__testmultiplegenomes.RAST.CDS.743, Brevinema_sp._NWS_MAG_00002__testmultiplegenomes.RAST.CDS.130, Brevinema_sp._NWS_MAG_00002__testmultiplegenomes.RAST.CDS.730, Brevinema_sp._NWS_MAG_00002__testmultiplegenomes.RAST.CDS.792